Organism: Candidatus Erwinia dacicola. Proteins placed by automatic annotation (unreviewed entries).

Sub-pathway: UDP-N-acetyl-alpha-D-glucosamine from N-acetyl-alpha-D-glucosamine 1-phosphate
Step 1 of 1: UDP-N-acetylglucosamine diphosphorylase (EC 2.7.7.23); glucosamine-1-phosphate N-acetyltransferase (EC 2.3.1.157). Genes: glmU (ACZ87_02255, A0A1E7Z0Y4)
  N-acetyl-alpha-D-glucosamine 1-phosphate + UTP + H(+) = UDP-N-acetyl-alpha-D-glucosamine + diphosphate [RHEA:13509]
  alpha-D-glucosamine 1-phosphate + acetyl-CoA = N-acetyl-alpha-D-glucosamine 1-phosphate + CoA + H(+) [RHEA:13725]

Pathway: UDP-N-acetyl-alpha-D-glucosamine biosynthesis (nucleotide-sugar biosynthesis) in Candidatus Erwinia dacicola.
